Pathway: Pantothenate and CoA biosynthesis - Rhinopithecus roxellana (golden snub-nosed monkey)
KEGG pathway rro00770
Organism: Rhinopithecus roxellana (golden snub-nosed monkey) (Eukaryotes > Animals > Mammals > Primates)
Projected from a reference pathway through KEGG orthologs, so not all of it need apply to this organism.
Class: Metabolism > Metabolism of cofactors and vitamins

## Coenzyme A biosynthesis, pantothenate => CoA (module M00120, complete in this genome)
Step 1: Pantothenate => D-4'-Phosphopantothenate. ATP + Pantothenate <=> ADP + D-4'-Phosphopantothenate (R03018, EC 2.7.1.33). Catalysed by type II pantothenate kinase: PANK3 (104658232), PANK2 (104674591), PANK1 (104675800).
Step 2: D-4'-Phosphopantothenate => (R)-4'-Phosphopantothenoyl-L-cysteine. ATP + D-4'-Phosphopantothenate + L-Cysteine <=> AMP + Diphosphate + (R)-4'-Phosphopantothenoyl-L-cysteine (R04230, EC 6.3.2.51). Catalysed by phosphopantothenate---cysteine ligase (ATP): PPCS (104668997).
Step 3: (R)-4'-Phosphopantothenoyl-L-cysteine => Pantetheine 4'-phosphate. (R)-4'-Phosphopantothenoyl-L-cysteine <=> Pantetheine 4'-phosphate + CO2 (R03269, EC 4.1.1.36). Catalysed by phosphopantothenoylcysteine decarboxylase: PPCDC (104672163).
Step 4: Pantetheine 4'-phosphate <=> Dephospho-CoA. ATP + Pantetheine 4'-phosphate <=> Diphosphate + Dephospho-CoA (R03035, EC 2.7.7.3). Catalysed by phosphopantetheine adenylyltransferase / dephospho-CoA kinase: COASY (104680238).
Step 5: Dephospho-CoA => CoA. ATP + Dephospho-CoA <=> ADP + CoA (R00130, EC 2.7.1.24). Catalysed by phosphopantetheine adenylyltransferase / dephospho-CoA kinase: COASY.

## Pyrimidine degradation, uracil => beta-alanine, thymine => 3-aminoisobutanoate (module M00046, complete in this genome)
Step 1: Uracil <=> 5,6-Dihydrouracil. 5,6-Dihydrouracil + NADP+ <=> Uracil + NADPH + H+ (R00978, EC 1.3.1.2). Catalysed by dihydropyrimidine dehydrogenase (NADP+): DPYD (104656399).
Step 2: 5,6-Dihydrouracil => 3-Ureidopropionate. 5,6-Dihydrouracil + H2O <=> 3-Ureidopropionate (R02269, EC 3.5.2.2). Catalysed by dihydropyrimidinase: DPYS (104655103).
Step 3: 3-Ureidopropionate => beta-Alanine. 3-Ureidopropionate + H2O <=> beta-Alanine + CO2 + Ammonia (R00905, EC 3.5.1.6). Catalysed by beta-ureidopropionase: UPB1 (104672502).
Step 4: New starting compound: Thymine => (R)-5,6-Dihydrothymine. (R)-5,6-Dihydrothymine + NADP+ <=> Thymine + NADPH + H+ (R01415, EC 1.3.1.2). Catalysed by dihydropyrimidine dehydrogenase (NADP+): DPYD.
Step 5: (R)-5,6-Dihydrothymine => (R)-3-Ureidoisobutyrate. (R)-5,6-Dihydrothymine + H2O <=> (R)-3-Ureidoisobutyrate (R03055, EC 3.5.2.2). Catalysed by dihydropyrimidinase: DPYS.
Step 6: (R)-3-Ureidoisobutyrate => (R)-3-Amino-2-methylpropanoate. (R)-3-Ureidoisobutyrate + H2O <=> (R)-3-Amino-2-methylpropanoate + CO2 + Ammonia (R04666, EC 3.5.1.6). Catalysed by beta-ureidopropionase: UPB1.

## Further reactions
* L-Valine <=> 3-Methyl-2-oxobutanoic acid. L-Valine + 2-Oxoglutarate <=> 3-Methyl-2-oxobutanoic acid + L-Glutamate (R01214, EC 2.6.1.42). Catalysed by branched-chain amino acid aminotransferase: BCAT2 (104666548), BCAT1 (104671826).
* L-Aspartate => beta-Alanine. L-Aspartate <=> beta-Alanine + CO2 (R00489, EC 4.1.1.11). Catalysed by sulfinoalanine decarboxylase / aspartate 1-decarboxylase: GADL1 (104655081), CSAD (104670607).
* 3-Aminopropanal => beta-Alanine. 3-Aminopropanal + NAD+ + H2O <=> beta-Alanine + NADH + H+ (R00904, EC 1.2.1.3). Catalysed by aldehyde dehydrogenase (NAD+): ALDH3A2 (104663275), ALDH1B1 (104667527), ALDH2 (104674556).
* Pantetheine 4'-phosphate <=> Dephospho-CoA. Dephospho-CoA + H2O <=> Pantetheine 4'-phosphate + AMP (R03036, EC 3.6.1.9). Catalysed by ectonucleotide pyrophosphatase/phosphodiesterase family member 1/3: ENPP3 (104657740), ENPP1 (104657741).
* CoA + Apo-[acyl-carrier protein] => Acyl-carrier protein + Adenosine 3',5'-bisphosphate. CoA + Apo-[acyl-carrier protein] <=> Adenosine 3',5'-bisphosphate + Acyl-carrier protein (R01625, EC 2.7.8.-). Catalysed by 4'-phosphopantetheinyl transferase: AASDHPPT (104661936).
* Pantetheine => Pantetheine 4'-phosphate. ATP + Pantetheine <=> ADP + Pantetheine 4'-phosphate (R02971, EC 2.7.1.33). Catalysed by type II pantothenate kinase: PANK3, PANK2, PANK1.
* Pantetheine => Pantothenate. Pantetheine + H2O <=> Pantothenate + Cysteamine (R02973, EC 3.5.1.92). Catalysed by pantetheine hydrolase: VNN2 (104657993), 104657995, 104657997.
* N-((R)-Pantothenoyl)-L-cysteine => (R)-4'-Phosphopantothenoyl-L-cysteine. ATP + N-((R)-Pantothenoyl)-L-cysteine <=> ADP + (R)-4'-Phosphopantothenoyl-L-cysteine (R04391, EC 2.7.1.33). Catalysed by type II pantothenate kinase: PANK3, PANK2, PANK1.

## Modules complete in this genome
* Pyrimidine degradation, uracil => beta-alanine, thymine => 3-aminoisobutanoate (M00046)
* Coenzyme A biosynthesis, pantothenate => CoA (M00120)
